Prephenate biosynthesis in Cupriavidus pauculus

Class: Metabolic intermediate biosynthesis. Proteins placed by automatic annotation (unreviewed entries).

Sub-pathway: prephenate from chorismate
Step 1 of 1: chorismate mutase (EC 5.4.99.5); prephenate dehydratase (EC 4.2.1.51). Genes: CYJ10_04580 (A0A2N5CK17), pheA (EHF44_02045, A0A3G8GVL9), pheA (FOB72_01840, A0A5P2H000)
  chorismate = prephenate [RHEA:13897]
  prephenate + H(+) = 3-phenylpyruvate + CO2 + H2O [RHEA:21648]
